Clusters of the STRING functional association network
Organism: Campylobacter coli
Each line gives the genes, then the name.

ALU99817.1 (Hypothetical protein); ALU99818.1 (TraU protein); ALU99829.1 (TraG-like protein, N-terminal region); ALV00031.1 (Hypothetical protein); ALV00032.1 (TraU protein); ALV00043.1 (TraG-like protein, N-terminal region); ALV00044.1 (Conjugal transfer mating pair stabilization protein TraN); ALV00045.1 (Hypothetical protein); ALV00046.1 (Hypothetical protein); ALV00047.1 (Hypothetical protein); ALV00048.1 (Conjugative relaxosome accessory transposon protein); ALV00049.1 (Peptidase S26); virB4 (Type IV secretion system protein virB4); ALV00051.1 (Hypothetical protein); ALV00052.1 (Hypothetical protein); ALV00053.1 (Hypothetical protein); ALV00054.1 (Disulfide isomerase/thiol-disulfide oxidase); ALV00055.1 (Bacterial conjugation TrbI-like protein); ALV00056.1 (TraK protein); ALV00057.1 (TraE protein); ALV00058.1 (TraL protein); ALV00059.1 (Hypothetical protein); ALV00060.1 (Hypothetical protein); pcrA_2 (ATP-dependent DNA helicase PcrA); ALV00062.1 (Helix-turn-helix domain protein); ALV00063.1 (Helix-turn-helix domain protein); ALV00474.1 (CAAX amino terminal protease self- immunity) -> Mostly uncharacterized, incl. Putative DNA-binding domain superfamily, and Protein processing
ALV00044.1 (Conjugal transfer mating pair stabilization protein TraN); ALV00045.1 (Hypothetical protein); ALV00046.1 (Hypothetical protein); ALV00047.1 (Hypothetical protein); ALV00048.1 (Conjugative relaxosome accessory transposon protein); ALV00049.1 (Peptidase S26); virB4 (Type IV secretion system protein virB4); ALV00051.1 (Hypothetical protein); ALV00052.1 (Hypothetical protein); ALV00053.1 (Hypothetical protein); ALV00054.1 (Disulfide isomerase/thiol-disulfide oxidase); ALV00055.1 (Bacterial conjugation TrbI-like protein); ALV00056.1 (TraK protein); ALV00057.1 (TraE protein); ALV00058.1 (TraL protein); ALV00059.1 (Hypothetical protein); ALV00060.1 (Hypothetical protein); pcrA_2 (ATP-dependent DNA helicase PcrA); ALV00062.1 (Helix-turn-helix domain protein); ALV00063.1 (Helix-turn-helix domain protein) -> Mostly uncharacterized, incl. Putative DNA-binding domain superfamily, and AAA domain
ALV00044.1 (Conjugal transfer mating pair stabilization protein TraN); ALV00045.1 (Hypothetical protein); ALV00046.1 (Hypothetical protein); ALV00047.1 (Hypothetical protein); ALV00048.1 (Conjugative relaxosome accessory transposon protein); ALV00049.1 (Peptidase S26); virB4 (Type IV secretion system protein virB4); ALV00051.1 (Hypothetical protein); ALV00052.1 (Hypothetical protein); ALV00053.1 (Hypothetical protein); ALV00054.1 (Disulfide isomerase/thiol-disulfide oxidase); ALV00055.1 (Bacterial conjugation TrbI-like protein); ALV00056.1 (TraK protein); ALV00057.1 (TraE protein); ALV00058.1 (TraL protein) -> Mostly uncharacterized, incl. Peptidase S26, and Response to metal ion
ALV00044.1 (Conjugal transfer mating pair stabilization protein TraN); ALV00047.1 (Hypothetical protein); ALV00048.1 (Conjugative relaxosome accessory transposon protein); ALV00049.1 (Peptidase S26); virB4 (Type IV secretion system protein virB4); ALV00054.1 (Disulfide isomerase/thiol-disulfide oxidase); ALV00055.1 (Bacterial conjugation TrbI-like protein); ALV00056.1 (TraK protein); ALV00057.1 (TraE protein); ALV00058.1 (TraL protein) -> Mixed, incl. Peptidase S26, and Response to metal ion
ALV00044.1 (Conjugal transfer mating pair stabilization protein TraN); ALV00048.1 (Conjugative relaxosome accessory transposon protein); ALV00049.1 (Peptidase S26); virB4 (Type IV secretion system protein virB4); ALV00055.1 (Bacterial conjugation TrbI-like protein) -> Mixed, incl. Peptidase S26, and Protein secretion by the type II secretion system
ALV00045.1 (Hypothetical protein); ALV00046.1 (Hypothetical protein); ALV00051.1 (Hypothetical protein); ALV00052.1 (Hypothetical protein); ALV00053.1 (Hypothetical protein) -> Mixed, incl. Lipoprotein
ylxH_2 (Flagellum site-determining protein YlxH); katA (Catalase); ALU99092.1 (Hypothetical protein); mepM_1 (Murein DD-endopeptidase MepM); ALU99096.1 (Hypothetical protein); kefC (Glutathione-regulated potassium-efflux system protein KefC); hspR (Putative heat shock protein HspR); cbpA (Curved DNA-binding protein); degP (Periplasmic serine endoprotease DegP precursor); groL (60 kDa chaperonin); groS (10 kDa chaperonin); resA (Thiol-disulfide oxidoreductase ResA); ppiB (Peptidyl-prolyl cis-trans isomerase B); msrB (Peptide methionine sulfoxide reductase MsrB); lon (Lon protease); ALU99308.1 (Hypothetical protein); bpt (arginyl-tRNA-protein transferase); dnaJ_1 (Adenylosuccinate lyase); dnaK (Chaperone protein DnaK); grpE (Heat shock protein GrpE); hrcA (Heat-inducible transcription repressor); hslV (ATP-dependent protease subunit HslV); hslU (ATP-dependent protease ATPase subunit HslU); mrsA (Peptide methionine sulfoxide reductase MsrA); dsbD (Thiol:disulfide interchange protein DsbD precursor); dnaJ (Chaperone protein DnaJ); ALV00069.1 (Ferredoxin--NADP reductase); ALV00101.1 (tRNA 2-selenouridine synthase); htpG (Chaperone protein HtpG); clpB (Chaperone protein ClpB); tsaA (Putative peroxiredoxin); clpX (ATP-dependent Clp protease ATP-binding subunit ClpX); trxB (Thioredoxin reductase); trxA (Thioredoxin-1); sodB (Superoxide dismutase [Fe]); clpP (ATP-dependent Clp protease proteolytic subunit); ybeY (Endoribonuclease YbeY); ALV00699.1 (Protoporphyrinogen oxidase) -> Mixed, incl. Protein folding, and Oxidoreductase activity, acting on a sulfur group of donors
ALU99817.1 (Hypothetical protein); ALU99818.1 (TraU protein); ALU99829.1 (TraG-like protein, N-terminal region); ALV00031.1 (Hypothetical protein); ALV00032.1 (TraU protein); ALV00043.1 (TraG-like protein, N-terminal region) -> Lysozyme activity, and Sequence-specific DNA binding
ylxH_2 (Flagellum site-determining protein YlxH); ALU99092.1 (Hypothetical protein); mepM_1 (Murein DD-endopeptidase MepM); ALU99096.1 (Hypothetical protein); kefC (Glutathione-regulated potassium-efflux system protein KefC); hspR (Putative heat shock protein HspR); cbpA (Curved DNA-binding protein); degP (Periplasmic serine endoprotease DegP precursor); groL (60 kDa chaperonin); groS (10 kDa chaperonin); ppiB (Peptidyl-prolyl cis-trans isomerase B); lon (Lon protease); ALU99308.1 (Hypothetical protein); bpt (arginyl-tRNA-protein transferase); dnaJ_1 (Adenylosuccinate lyase); dnaK (Chaperone protein DnaK); grpE (Heat shock protein GrpE); hrcA (Heat-inducible transcription repressor); hslV (ATP-dependent protease subunit HslV); hslU (ATP-dependent protease ATPase subunit HslU); dnaJ (Chaperone protein DnaJ); ALV00101.1 (tRNA 2-selenouridine synthase); htpG (Chaperone protein HtpG); clpB (Chaperone protein ClpB); clpX (ATP-dependent Clp protease ATP-binding subunit ClpX); sodB (Superoxide dismutase [Fe]); clpP (ATP-dependent Clp protease proteolytic subunit); ybeY (Endoribonuclease YbeY) -> Mixed, incl. Protein folding, and Serine protease
ALU99774.1 (Hypothetical protein); ALU99775.1 (Phage regulatory protein Rha (Phage_pRha)); ALU99776.1 (Hypothetical protein); ALU99777.1 (Hypothetical protein); ALU99778.1 (AAA-like domain protein); ALU99779.1 (Hypothetical protein); ALU99780.1 (Hypothetical protein); ALU99781.1 (Transglycosylase SLT domain protein); ALU99782.1 (HDOD domain protein); ALU99783.1 (Hypothetical protein); ALU99784.1 (Hypothetical protein); cas9_1 (CRISPR-associated endonuclease Cas9) -> Mostly uncharacterized, incl. Response to virus, and Transglycosylase SLT domain 1
ALU99777.1 (Hypothetical protein); ALU99778.1 (AAA-like domain protein); ALU99779.1 (Hypothetical protein); ALU99780.1 (Hypothetical protein); ALU99781.1 (Transglycosylase SLT domain protein) -> Mixed, incl. Transglycosylase SLT domain 1, and SOS response
groL (60 kDa chaperonin); groS (10 kDa chaperonin); ppiB (Peptidyl-prolyl cis-trans isomerase B); lon (Lon protease); dnaK (Chaperone protein DnaK); grpE (Heat shock protein GrpE); hrcA (Heat-inducible transcription repressor); hslV (ATP-dependent protease subunit HslV); hslU (ATP-dependent protease ATPase subunit HslU); dnaJ (Chaperone protein DnaJ); ALV00101.1 (tRNA 2-selenouridine synthase); htpG (Chaperone protein HtpG); clpB (Chaperone protein ClpB); clpX (ATP-dependent Clp protease ATP-binding subunit ClpX); sodB (Superoxide dismutase [Fe]); clpP (ATP-dependent Clp protease proteolytic subunit); ybeY (Endoribonuclease YbeY) -> Chaperone, and Serine protease
ALU99987.1 (Hypothetical protein); ALU99988.1 (Phage regulatory protein Rha (Phage_pRha)); ALU99989.1 (Hypothetical protein); ALU99990.1 (Hypothetical protein); ALU99991.1 (AAA-like domain protein); ALU99992.1 (Hypothetical protein); ALU99993.1 (Hypothetical protein); ALU99994.1 (Transglycosylase SLT domain protein); ALU99995.1 (HDOD domain protein); ALU99996.1 (Hypothetical protein); ALU99997.1 (Hypothetical protein); cas9_2 (CRISPR-associated endonuclease Cas9) -> Mostly uncharacterized, incl. HDOD domain, and Response to virus
groL (60 kDa chaperonin); groS (10 kDa chaperonin); lon (Lon protease); dnaK (Chaperone protein DnaK); grpE (Heat shock protein GrpE); hrcA (Heat-inducible transcription repressor); hslV (ATP-dependent protease subunit HslV); hslU (ATP-dependent protease ATPase subunit HslU); dnaJ (Chaperone protein DnaJ); clpB (Chaperone protein ClpB); clpX (ATP-dependent Clp protease ATP-binding subunit ClpX); clpP (ATP-dependent Clp protease proteolytic subunit) -> Chaperone, and Serine protease
ALU99990.1 (Hypothetical protein); ALU99991.1 (AAA-like domain protein); ALU99992.1 (Hypothetical protein); ALU99993.1 (Hypothetical protein); ALU99994.1 (Transglycosylase SLT domain protein) -> Mixed, incl. Transglycosylase SLT domain, and Metal dependent phosphohydrolases with conserved HD motif.
ALU99820.1 (Type-F conjugative transfer system pilin assembly protein); ALU99821.1 (Hypothetical protein); ylpA_1 (Lipoprotein YlpA precursor); ALU99823.1 (Hypothetical protein); ALU99824.1 (Hypothetical protein) -> Mixed, incl. Protein secretion by the type II secretion system, and Cell outer membrane
groL (60 kDa chaperonin); groS (10 kDa chaperonin); dnaK (Chaperone protein DnaK); grpE (Heat shock protein GrpE); dnaJ (Chaperone protein DnaJ) -> Protein folding chaperone, and Chaperone binding
ALV00034.1 (Type-F conjugative transfer system pilin assembly protein); ALV00035.1 (Hypothetical protein); ylpA_2 (Lipoprotein YlpA precursor); ALV00037.1 (Hypothetical protein); ALV00038.1 (Hypothetical protein) -> Mixed, incl. Domain of unknown function (DUF3825), and Protein secretion by the type II secretion system
ALU99874.1 (Hypothetical protein); traC (DNA primase TraC); ALU99876.1 (Hypothetical protein); ALU99877.1 (Hypothetical protein); ALU99878.1 (Hypothetical protein); ALU99879.1 (Hypothetical protein); ALU99880.1 (Lipase (class 3)); ALU99881.1 (Hypothetical protein); ALU99882.1 (Lipase (class 3)); ALU99883.1 (Hypothetical protein); ALU99884.1 (Hypothetical protein); ALU99885.1 (Hypothetical protein); ALU99886.1 (Hypothetical protein) -> Mixed, incl. Lipase (class 3), and Archaeal primase DnaG/twinkle-like, TOPRIM domain
ALU99881.1 (Hypothetical protein); ALU99882.1 (Lipase (class 3)); ALU99883.1 (Hypothetical protein); ALU99884.1 (Hypothetical protein); ALU99885.1 (Hypothetical protein); ALU99886.1 (Hypothetical protein) -> Mixed, incl. Lipase (class 3), and Host cell cytoplasm
ALU99740.1 (Hypothetical protein); ALU99741.1 (KID repeat protein); ALU99742.1 (Hypothetical protein); ALU99743.1 (Hypothetical protein); ALU99744.1 (Hypothetical protein); ALU99746.1 (Hypothetical protein); ALU99747.1 (Hypothetical protein); ALU99748.1 (Hypothetical protein); ALU99749.1 (Hypothetical protein); mazF9_1 (mRNA interferase MazF9); ALU99751.1 (Hypothetical protein); tdk_1 (Thymidine kinase); ALU99753.1 (Hypothetical protein); ALU99754.1 (Hypothetical protein); ALU99755.1 (Hypothetical protein); ALU99756.1 (Hypothetical protein); ALU99757.1 (Hypothetical protein); ALU99758.1 (Hypothetical protein); ALU99759.1 (Hypothetical protein); ALU99760.1 (PD-(D/E)XK nuclease superfamily protein); ALU99761.1 (Hypothetical protein); ALU99762.1 (Hypothetical protein); ALU99763.1 (Hypothetical protein); ALU99764.1 (Hypothetical protein); ALU99765.1 (Hypothetical protein); ALU99766.1 (Hypothetical protein); ALU99767.1 (RecT family protein); ALU99768.1 (Hypothetical protein); ALU99769.1 (Hypothetical protein); ALU99770.1 (Hypothetical protein) -> Mostly uncharacterized, incl. Ribbon-helix-helix, and Thymidine kinase activity
ALU99740.1 (Hypothetical protein); ALU99741.1 (KID repeat protein); ALU99742.1 (Hypothetical protein); ALU99743.1 (Hypothetical protein); ALU99744.1 (Hypothetical protein); ALU99746.1 (Hypothetical protein); ALU99747.1 (Hypothetical protein); ALU99748.1 (Hypothetical protein); ALU99749.1 (Hypothetical protein); mazF9_1 (mRNA interferase MazF9); ALU99751.1 (Hypothetical protein); tdk_1 (Thymidine kinase); ALU99753.1 (Hypothetical protein); ALU99754.1 (Hypothetical protein); ALU99755.1 (Hypothetical protein); ALU99756.1 (Hypothetical protein); ALU99757.1 (Hypothetical protein) -> Mostly uncharacterized, incl. Ribbon-helix-helix, and Thymidine kinase activity
ALU99747.1 (Hypothetical protein); ALU99748.1 (Hypothetical protein); ALU99749.1 (Hypothetical protein); mazF9_1 (mRNA interferase MazF9); ALU99751.1 (Hypothetical protein); tdk_1 (Thymidine kinase); ALU99753.1 (Hypothetical protein); ALU99754.1 (Hypothetical protein); ALU99755.1 (Hypothetical protein); ALU99756.1 (Hypothetical protein); ALU99757.1 (Hypothetical protein) -> Mostly uncharacterized, incl. Ribbon-helix-helix, and Thymidine kinase activity
mazF9_1 (mRNA interferase MazF9); ALU99751.1 (Hypothetical protein); tdk_1 (Thymidine kinase); ALU99753.1 (Hypothetical protein); ALU99754.1 (Hypothetical protein); ALU99755.1 (Hypothetical protein) -> Mixed, incl. Ribbon-helix-helix, and Thymidine kinase activity
ALU99741.1 (KID repeat protein); ALU99742.1 (Hypothetical protein); ALU99743.1 (Hypothetical protein); ALU99744.1 (Hypothetical protein); ALU99746.1 (Hypothetical protein) -> Mixed, incl. Horizontal gene transfer, and Sister chromatid cohesion
ALU99758.1 (Hypothetical protein); ALU99759.1 (Hypothetical protein); ALU99760.1 (PD-(D/E)XK nuclease superfamily protein); ALU99761.1 (Hypothetical protein); ALU99762.1 (Hypothetical protein); ALU99763.1 (Hypothetical protein); ALU99764.1 (Hypothetical protein); ALU99765.1 (Hypothetical protein); ALU99766.1 (Hypothetical protein); ALU99767.1 (RecT family protein); ALU99768.1 (Hypothetical protein); ALU99769.1 (Hypothetical protein); ALU99770.1 (Hypothetical protein) -> Mostly uncharacterized, incl. PD-(D/E)XK endonuclease-like domain, AddAB-type, and protein-DNA complex
ALU99761.1 (Hypothetical protein); ALU99762.1 (Hypothetical protein); ALU99763.1 (Hypothetical protein); ALU99764.1 (Hypothetical protein); ALU99765.1 (Hypothetical protein); ALU99766.1 (Hypothetical protein) -> Uncharacterized
ALU99953.1 (Hypothetical protein); ALU99954.1 (KID repeat protein); ALU99955.1 (Hypothetical protein); ALU99956.1 (Hypothetical protein); ALU99957.1 (Hypothetical protein); ALU99958.1 (DNA primase); ALU99959.1 (Hypothetical protein); ALU99960.1 (Hypothetical protein); ALU99961.1 (Hypothetical protein); ALU99962.1 (Hypothetical protein); mazF9_2 (mRNA interferase MazF9); ALU99964.1 (Hypothetical protein); tdk_2 (Thymidine kinase); ALU99966.1 (Hypothetical protein); ALU99967.1 (Hypothetical protein); ALU99968.1 (Hypothetical protein); ALU99969.1 (Hypothetical protein); ALU99970.1 (Hypothetical protein); ALU99971.1 (Hypothetical protein); ALU99972.1 (Hypothetical protein); ALU99973.1 (PD-(D/E)XK nuclease superfamily protein); ALU99974.1 (Hypothetical protein); ALU99975.1 (Hypothetical protein); ALU99976.1 (Hypothetical protein); ALU99977.1 (Hypothetical protein); ALU99978.1 (Hypothetical protein); ALU99979.1 (Hypothetical protein); ALU99980.1 (RecT family protein); ALU99981.1 (Hypothetical protein); ALU99982.1 (Hypothetical protein); ALU99983.1 (Hypothetical protein) -> Mostly uncharacterized, incl. Mycoplasma protein of unknown function, DUF285, and protein-DNA complex
ALU99953.1 (Hypothetical protein); ALU99954.1 (KID repeat protein); ALU99955.1 (Hypothetical protein); ALU99956.1 (Hypothetical protein); ALU99957.1 (Hypothetical protein); ALU99958.1 (DNA primase); ALU99959.1 (Hypothetical protein); ALU99960.1 (Hypothetical protein); ALU99961.1 (Hypothetical protein); ALU99962.1 (Hypothetical protein); mazF9_2 (mRNA interferase MazF9); ALU99964.1 (Hypothetical protein); tdk_2 (Thymidine kinase); ALU99966.1 (Hypothetical protein); ALU99967.1 (Hypothetical protein); ALU99968.1 (Hypothetical protein); ALU99969.1 (Hypothetical protein); ALU99970.1 (Hypothetical protein) -> Mostly uncharacterized, incl. Thymidine kinase activity, and DNA primase activity
ALU99960.1 (Hypothetical protein); ALU99961.1 (Hypothetical protein); ALU99962.1 (Hypothetical protein); mazF9_2 (mRNA interferase MazF9); ALU99964.1 (Hypothetical protein); tdk_2 (Thymidine kinase); ALU99966.1 (Hypothetical protein); ALU99967.1 (Hypothetical protein); ALU99968.1 (Hypothetical protein); ALU99969.1 (Hypothetical protein); ALU99970.1 (Hypothetical protein) -> Mostly uncharacterized, incl. Thymidine kinase activity, and Mycoplasma protein of unknown function, DUF285
mazF9_2 (mRNA interferase MazF9); ALU99964.1 (Hypothetical protein); tdk_2 (Thymidine kinase); ALU99966.1 (Hypothetical protein); ALU99967.1 (Hypothetical protein); ALU99968.1 (Hypothetical protein) -> Mixed, incl. Thymidine kinase activity, and Toxin-antitoxin complex
ALU99954.1 (KID repeat protein); ALU99955.1 (Hypothetical protein); ALU99956.1 (Hypothetical protein); ALU99957.1 (Hypothetical protein); ALU99958.1 (DNA primase); ALU99959.1 (Hypothetical protein) -> Mixed, incl. DNA primase activity, and Horizontal gene transfer
ALU99971.1 (Hypothetical protein); ALU99972.1 (Hypothetical protein); ALU99973.1 (PD-(D/E)XK nuclease superfamily protein); ALU99974.1 (Hypothetical protein); ALU99975.1 (Hypothetical protein); ALU99976.1 (Hypothetical protein); ALU99977.1 (Hypothetical protein); ALU99978.1 (Hypothetical protein); ALU99979.1 (Hypothetical protein); ALU99980.1 (RecT family protein); ALU99981.1 (Hypothetical protein); ALU99982.1 (Hypothetical protein); ALU99983.1 (Hypothetical protein) -> Mostly uncharacterized, incl. PD-(D/E)XK nuclease superfamily, and Mycoplasma protein of unknown function, DUF285
ALU99974.1 (Hypothetical protein); ALU99975.1 (Hypothetical protein); ALU99976.1 (Hypothetical protein); ALU99977.1 (Hypothetical protein); ALU99978.1 (Hypothetical protein); ALU99979.1 (Hypothetical protein) -> Mostly uncharacterized, incl. Mycoplasma protein of unknown function, DUF285
ybgC (Acyl-CoA thioester hydrolase YbgC); trxB_2 (Hypothetical protein); trxB_3 (Hypothetical protein); ALU99468.1 (Hypothetical protein); ALU99469.1 (Hypothetical protein); ALU99470.1 (Hypothetical protein); ALU99471.1 (Hypothetical protein); ALU99472.1 (Hypothetical protein); ALU99473.1 (Hypothetical protein); ALU99474.1 (Hypothetical protein); ALU99476.1 (Hypothetical protein); ALU99477.1 (Hypothetical protein); ALU99478.1 (Hypothetical protein); ALU99479.1 (Hypothetical protein); ALU99480.1 (Hypothetical protein) -> Mixed, incl. Host cell cytoplasm, and Thioesterase domain
ybgC (Acyl-CoA thioester hydrolase YbgC); trxB_2 (Hypothetical protein); trxB_3 (Hypothetical protein); ALU99468.1 (Hypothetical protein); ALU99469.1 (Hypothetical protein); ALU99470.1 (Hypothetical protein); ALU99471.1 (Hypothetical protein); ALU99472.1 (Hypothetical protein); ALU99473.1 (Hypothetical protein); ALU99474.1 (Hypothetical protein) -> Mixed, incl. Host cell cytoplasm, and Thioesterase domain
ALU99469.1 (Hypothetical protein); ALU99470.1 (Hypothetical protein); ALU99471.1 (Hypothetical protein); ALU99472.1 (Hypothetical protein); ALU99473.1 (Hypothetical protein) -> Mixed, incl. Host cell cytoplasm
ALU99476.1 (Hypothetical protein); ALU99477.1 (Hypothetical protein); ALU99478.1 (Hypothetical protein); ALU99479.1 (Hypothetical protein); ALU99480.1 (Hypothetical protein) -> Mixed, incl. Host cell cytoplasm
ppiB (Peptidyl-prolyl cis-trans isomerase B); ALV00101.1 (tRNA 2-selenouridine synthase); htpG (Chaperone protein HtpG); sodB (Superoxide dismutase [Fe]); ybeY (Endoribonuclease YbeY) -> Mixed, incl. Rhodanese-like domain, and Response to superoxide
ALU99786.1 (Hypothetical protein); ALU99787.1 (Hypothetical protein); ALU99788.1 (Hypothetical protein); ALU99789.1 (Hypothetical protein); ALU99790.1 (Hypothetical protein); ALU99791.1 (Hypothetical protein); ALU99792.1 (Toxic anion resistance protein (TelA)); ALU99793.1 (Hypothetical protein); ALU99794.1 (Hypothetical protein); ALU99795.1 (Hypothetical protein); ALU99796.1 (Hypothetical protein); ALU99797.1 (Hypothetical protein); ALU99798.1 (Hypothetical protein); ALU99799.1 (Hypothetical protein); nucA_2 (Nuclease precursor); ALU99801.1 (Hypothetical protein); ALU99802.1 (Hypothetical protein); ALU99803.1 (Hypothetical protein); ALU99805.1 (Hypothetical protein); ALU99806.1 (Hypothetical protein); ALU99807.1 (YopX protein); ALU99808.1 (Hypothetical protein); ALU99809.1 (YopX protein); ALU99810.1 (Hypothetical protein); ALU99811.1 (Hypothetical protein); ALU99812.1 (Hypothetical protein); ALU99813.1 (Hypothetical protein) -> Mostly uncharacterized, incl. YopX protein, and Non-specific endonuclease
